Vitamins and Cofactor Biosynthesis in Shewanella oneidensis MR 1
Subsystem of EMBL GEMs Shewanella oneidensis MR 1, a genome-scale metabolic model of Shewanella oneidensis MR 1. It holds 3 reactions and 3 genes.
The model file names no subsystems; reactions are grouped by the subsystem or pathway that their identifiers have in BiGG, VMH, KEGG or MetaCyc, so a group may be only a fragment of its pathway.

reaction | equation | compartment | EC | gene rule | PMID
ACPS: Acyl Carrier Protein Synthase | CoA + H2O => 2 H+ + Pantetheine 4'-phosphate + Adenosine 3',5'-bisphosphate | cytosol | 3.6.1.- | NP_717817.1 | -
PPNCL: Phosphopantothenate-cysteine ligase | D-4'-Phosphopantothenate + CTP + L-Cysteine => N-((R)-4-Phosphopantothenoyl)-L-cysteine + CDP + H+ + Phosphate | cytosol | 6.3.2.5 | NP_719776.2 | -
PPPGO2: Protoporphyrinogen oxidase (anaerobic, menaquinone) | 3 Menaquinone 8 + Protoporphyrinogen IX => 3 Menaquinol 8 + Protoporphyrin | cytosol | - | NP_715667.1 | -

Genes: NP_717817.1, NP_719776.2, NP_715667.1